Polypeptide chain elongation in Fonsecaea nubica

Class: Protein biosynthesis. Proteins placed by automatic annotation (unreviewed entries).

Member. Genes: AYO20_07977 (A0A178CQU9)
  ATP + H2O = ADP + phosphate + H(+) [RHEA:13065]
Other members. Genes: MEF1 (AYO20_08168, A0A178CRT5)
